MapMan bin: Phytohormone action > salicylic acid
Species: Glycine max
Database: MapMan bin assignment (MapMan store resource 533)
Identifier: 11.8
Parent bin: Phytohormone action
Child terms with annotated genes: Phytohormone action > salicylic acid > biosynthesis (2); Phytohormone action > salicylic acid > perception and signal transduction (5); Phytohormone action > salicylic acid > conjugation and degradation (4); Phytohormone action > salicylic acid > transport (2)

Phytohormone action > salicylic acid > biosynthesis (2):
- ICS1 (isochorismate synthase, chloroplastic)
- LOC100804974 (isochorismate synthase, chloroplastic)

Phytohormone action > salicylic acid > perception and signal transduction (5):
- LOC100217338 (NPR1-1 protein)
- LOC100816582 (BTB/POZ domain and ankyrin repeat-containing protein NPR1)
- LOC100800032 (BTB/POZ domain and ankyrin repeat-containing protein NPR1)
- LOC100217339 (NPR1-2 protein)
- LOC100814739 (BTB/POZ domain and ankyrin repeat-containing protein NPR1)

Phytohormone action > salicylic acid > conjugation and degradation (4):
- LOC100781244 (flavonol 7-O-beta-glucosyltransferase UGT74F1)
- LOC100787979 (protein DMR6-LIKE OXYGENASE 2)
- LOC100788012 (protein DMR6-LIKE OXYGENASE 2)
- LOC100793902 (protein DMR6-LIKE OXYGENASE 1)

Phytohormone action > salicylic acid > transport (2):
- EDS5 (MATE efflux family protein 4, chloroplastic-like)
- LOC100778835 (protein DETOXIFICATION 46, chloroplastic)
